Succinyl-CoA degradation in Armadillidium nasatum

Class: Ketone metabolism. Proteins placed by automatic annotation (unreviewed entries).

Sub-pathway: acetoacetyl-CoA from succinyl-CoA
Step 1 of 1: 3-oxoacid CoA-transferase (EC 2.8.3.5). Genes: OXCT1 (Anas_00682, A0A5N5TMP9)
  a 3-oxo acid + succinyl-CoA = a 3-oxoacyl-CoA + succinate [RHEA:24564]
